Organism: Litorivicinus lipolyticus. Proteins placed by automatic annotation (unreviewed entries).

Sub-pathway: phenylpyruvate from prephenate
Step 1 of 1: prephenate dehydratase (EC 4.2.1.51); chorismate mutase (EC 5.4.99.5). Genes: pheA (GH975_05480, A0A5Q2QGC6)
  prephenate + H(+) = 3-phenylpyruvate + CO2 + H2O [RHEA:21648]
  chorismate = prephenate [RHEA:13897]

Pathway: L-phenylalanine biosynthesis (amino-acid biosynthesis) in Litorivicinus lipolyticus.
